Organism: Candidatus Methanogranum sp. U3.2.1, genome GCA_019262145.1 (Thermoplasmatota); 21 of 24 orthologous groups of one pathway present.

- CysG, Uroporphyrinogen-III C-methyltransferase (COG0007; EC 2.1.1.107): KRP56_02510 (UAL08139.1, 247 aa)
  uroporphyrinogen III + 2 S-adenosyl-L-methionine = precorrin-2 + 2 S-adenosyl-L-homocysteine + H(+)
- CobF, Precorrin-2 methylase (COG2243; EC 2.1.1.130): KRP56_02480 (UAL08133.1, 235 aa)
  precorrin-2 + S-adenosyl-L-methionine = precorrin-3A + S-adenosyl-L-homocysteine + H(+)
- CobJ, Precorrin-3B methylase (COG1010; EC 2.1.1.131): KRP56_02475 (UAL08132.1, 254 aa)
  precorrin-3B + S-adenosyl-L-methionine = precorrin-4 + S-adenosyl-L-homocysteine + 3 H(+)
- CobM, Precorrin-4 methylase (COG2875; EC 2.1.1.133;EC 2.1.1.271): KRP56_02470 (UAL08131.1, 252 aa)
  precorrin-4 + S-adenosyl-L-methionine = precorrin-5 + S-adenosyl-L-homocysteine; Co-precorrin-4 + S-adenosyl-L-methionine = Co-precorrin-5A + S-adenosyl-L-homocysteine + H(+)
- CobK, Precorrin-6x reductase (COG2099; EC 1.3.1.54): KRP56_02610 (UAL08158.1, 659 aa)
  precorrin-6B + NADP(+) = precorrin-6A + NADPH + 2 H(+)
- CobL, Precorrin-6B methylase 1 (COG2241; EC 2.1.1.132): KRP56_02610 (UAL08158.1, 659 aa)
  precorrin-6B + 2 S-adenosyl-L-methionine = precorrin-8X + 2 S-adenosyl-L-homocysteine + CO2 + 3 H(+)
- CobL, Precorrin-6B methylase 2 (COG2242; EC 2.1.1.132): KRP56_02610 (UAL08158.1, 659 aa)
  precorrin-6B + 2 S-adenosyl-L-methionine = precorrin-8X + 2 S-adenosyl-L-homocysteine + CO2 + 3 H(+)
- CobH, Precorrin-8X methylmutase CbiC/CobH (COG2082; EC 5.4.99.61): KRP56_02595 (UAL08155.1, 209 aa)
  precorrin-8X + 3 H(+) = hydrogenobyrinate
- CobB, Cobyrinic acid a,c-diamide synthase (COG1797; EC 6.3.5.9;EC6.3.5.11): KRP56_02465 (UAL08130.1, 443 aa), KRP56_02615 (UAL08159.1, 450 aa)
  hydrogenobyrinate + 2 L-glutamine + 2 ATP + 2 H2O = hydrogenobyrinate a,c-diamide + 2 L-glutamate + 2 ADP + 2 phosphate + 2 H(+); cob(II)yrinate + 2 L-glutamine + 2 ATP + 2 H2O = cob(II)yrinate a,c diamide + 2 L-glutamate + 2 ADP + 2 phosphate + 2 H(+)
- CobN, Cobalamin biosynthesis protein CobN, Mg-chelatase (COG1429; EC 6.6.1.2): KRP56_03940 (UAL07011.1, 1277 aa), KRP56_06190 (UAL07413.1, 1249 aa)
  hydrogenobyrinate a,c-diamide + Co(2+) + ATP + H2O = cob(II)yrinate a,c diamide + ADP + phosphate + 5 H(+)
- BtuR, ATP:corrinoid adenosyltransferase (COG2109; EC 2.5.1.17): KRP56_04770 (UAL07159.1, 181 aa)
  (1) 2 cob(II)alamin + reduced [electron-transfer flavoprotein] + 2 ATP = 2 adenosylcob(III)alamin + 2 triphosphate + oxidized [electron-transfer flavoprotein] + 3 H(+). (2) 2 cob(II)yrinate a,c diamide + reduced [electron-transfer flavoprotein] + 2 ATP = 2 adenosylcob(III)yrinate a,c-diamide + 2 triphosphate + oxidized [electron-transfer flavoprotein] + 3 H(+)
- CobQ, Cobyric acid synthase (COG1492; EC 6.3.5.10): KRP56_03470 (UAL08315.1, 277 aa), KRP56_03475 (UAL08316.1, 605 aa)
  adenosylcob(III)yrinate a,c-diamide + 4 L-glutamine + 4 ATP + 4 H2O = adenosylcob(III)yrate + 4 L-glutamate + 4 ADP + 4 phosphate + 4 H(+)
- CbiB, Cobalamin biosynthesis protein CobD/CbiB (COG1270; EC 6.3.1.10): KRP56_05975 (UAL07376.1, 348 aa)
  (1) (R)-1-aminopropan-2-yl phosphate + adenosylcob(III)yrate + ATP = adenosylcob(III)inamide phosphate + ADP + phosphate + H(+). (2) (R)-1-aminopropan-2-ol + adenosylcob(III)yrate + ATP = adenosylcob(III)inamide + ADP + phosphate + H(+)
- CobY, GTP:adenosylcobinamide-phosphate guanylyltransferase (COG2266; EC 2.7.7.62): KRP56_05960 (UAL07373.1, 200 aa)
  adenosylcob(III)inamide phosphate + GTP + H(+) = adenosylcob(III)inamide-GDP + diphosphate
- CobS, Cobalamin synthase CobS (adenosylcobinamide-GDP ribazoletransferase) (COG0368; EC 2.7.8.26): KRP56_05965 (UAL07374.1, 343 aa)
  (1) alpha-ribazole + adenosylcob(III)inamide-GDP = adenosylcob(III)alamin + GMP + H(+). (2) alpha-ribazole 5'-phosphate + adenosylcob(III)inamide-GDP = adenosylcob(III)alamin 5'-phosphate + GMP + H(+)
- CbiK, Cobalamin biosynthesis protein CbiK, Co2+ chelatase (COG4822; EC 4.99.1.3): KRP56_04280 (UAL07072.1, 279 aa)
  (1) Co-sirohydrochlorin + 2 H(+) = sirohydrochlorin + Co(2+). (2) Co-precorrin-2 + 3 H(+) = precorrin-2 + Co(2+)
- SirB, Sirohydrochlorin ferrochelatase (COG2138; EC 4.99.1.3): KRP56_02450 (UAL08127.1, 259 aa)
  (1) Co-sirohydrochlorin + 2 H(+) = sirohydrochlorin + Co(2+). (2) Co-precorrin-2 + 3 H(+) = precorrin-2 + Co(2+)
- CbiG, Cobalt-precorrin 5A hydrolase (COG2073; EC 3.7.1.12): KRP56_02605 (UAL08157.1, 349 aa)
  Co-precorrin-5A + H2O = Co-precorrin-5B + acetaldehyde + H(+)
- CbiD, Cobalt-precorrin-5B methyltransferase (COG1903; EC 2.1.1.195): KRP56_02600 (UAL08156.1, 376 aa)
  Co-precorrin-5B + S-adenosyl-L-methionine = Co-precorrin-6A + S-adenosyl-L-homocysteine
- CobT, NaMN:DMB phosphoribosyltransferase (COG2038; EC 2.4.2.21): KRP56_02420 (UAL08121.1, 370 aa)
  5,6-dimethylbenzimidazole + nicotinate beta-D-ribonucleotide = alpha-ribazole 5'-phosphate + nicotinate + H(+)
- CbiZ, Adenosylcobinamide hydrolase (COG1865; EC 3.5.1.90): KRP56_05970 (UAL07375.1, 389 aa)
  adenosylcob(III)inamide + H2O = (R)-1-aminopropan-2-ol + adenosylcob(III)yrate
Not found in this genome: CobT2 (COG4547), PduO (COG2096), CobU (COG2087)

Pathway or system: Cobalamine/B12 biosynthesis.
